MapMan bin: Amino acid metabolism > biosynthesis > aspartate family > aspartate-derived amino acids > methionine > S-methylmethionine cycle > methionine S-methyltransferase
Species: Lotus japonicus
Database: MapMan bin assignment (PLAZA 5.0)
Identifier: 4.1.2.2.6.3.2
Parent bin: Amino acid metabolism > biosynthesis > aspartate family > aspartate-derived amino acids > methionine > S-methylmethionine cycle

Genes assigned to this bin (1):
- Lj2g0027017
